Organism: Planococcus glaciei. Proteins placed by automatic annotation (unreviewed entries).

Sub-pathway: 1-deoxy-D-xylulose 5-phosphate from D-glyceraldehyde 3-phosphate and pyruvate
Step 1 of 1: 1-deoxy-D-xylulose-5-phosphate synthase (EC 2.2.1.7). Genes: dxs (HF394_15505, A0A7H8QD30)
  D-glyceraldehyde 3-phosphate + pyruvate + H(+) = 1-deoxy-D-xylulose 5-phosphate + CO2 [RHEA:12605]

Pathway: 1-deoxy-D-xylulose 5-phosphate biosynthesis (metabolic intermediate biosynthesis) in Planococcus glaciei.
